Pathway: RNA polymerase - Levilactobacillus suantsaii
KEGG pathway lsua03020
Organism: Levilactobacillus suantsaii (Prokaryotes > Bacteria > Bacilli > Levilactobacillus)
Derived from the reference map by orthology, which does not show that the pathway is active here.
Only part of this genome's gene assignments is listed here.
Class: Genetic Information Processing > Transcription

## Genes
H3M12_11210: DNA-directed RNA polymerase subunit alpha [K03040; EC 2.7.7.6]
H3M12_11380: DNA-directed RNA polymerase subunit beta [K03043; EC 2.7.7.6]
rpoC (H3M12_11375): DNA-directed RNA polymerase subunit beta' [K03046; EC 2.7.7.6]
H3M12_05555: DNA-directed RNA polymerase subunit delta [K03048]
H3M12_09900: DNA-directed RNA polymerase subunit omega [K03060; EC 2.7.7.6]
